# Multi-process regulation > SnRK1-kinase regulatory system > SnRK1 protein kinase complex > catalytic subunit alpha

Organism: Micromonas commoda
Source: MapMan bin assignment (PLAZA 5.0)

Genes assigned to this bin (1):
- MCO14G486

Identifier: 27.3.1.1
Parent bin: Multi-process regulation > SnRK1-kinase regulatory system > SnRK1 protein kinase complex
